Glycerophospholipid metabolism - Pseudomonas lalucatii
KEGG pathway plau00564
Organism: Pseudomonas lalucatii (Prokaryotes > Bacteria > other Gammaproteobacteria > Pseudomonas)
Projected from a reference pathway through KEGG orthologs, so not all of it need apply to this organism.
Only part of this genome's gene assignments is listed here.
Class: Metabolism > Lipid metabolism

Phosphatidylethanolamine (PE) biosynthesis, PA => PS => PE (module M00093, partly present)
Step 1: Phosphatidate => CDP-diacylglycerol. CTP + Phosphatidate <=> Diphosphate + CDP-diacylglycerol (R01799, EC 2.7.7.41). Catalysed by phosphatidate cytidylyltransferase: I0D68_15880.
Step 2: CDP-diacylglycerol => Phosphatidylserine. CDP-diacylglycerol + L-Serine <=> CMP + Phosphatidylserine (R01800, EC 2.7.8.8). Catalysed by CDP-diacylglycerol---serine O-phosphatidyltransferase: pssA (I0D68_05515).
Step 3: Phosphatidylserine => Phosphatidylethanolamine. Reaction R02055.

Further reactions
sn-Glycerol 3-phosphate <=> Glycerone phosphate. sn-Glycerol 3-phosphate + NAD+ <=> Glycerone phosphate + NADH + H+ (R00842, EC 1.1.1.94). Catalysed by glycerol-3-phosphate dehydrogenase (NAD(P)+): I0D68_20955.
1-Acyl-sn-glycerol 3-phosphate => Phosphatidate. Phosphatidate + CoA <=> 1-Acyl-sn-glycerol 3-phosphate + Acyl-CoA (R02241, EC 2.3.1.51). Catalysed by 1-acyl-sn-glycerol-3-phosphate acyltransferase: I0D68_00990.
sn-Glycerol 3-phosphate <=> Glycerone phosphate. sn-Glycerol 3-phosphate + NADP+ <=> Glycerone phosphate + NADPH + H+ (R00844, EC 1.1.1.94). Catalysed by glycerol-3-phosphate dehydrogenase (NAD(P)+): I0D68_20955.
CDP-diacylglycerol => Phosphatidylglycerophosphate. CDP-diacylglycerol + sn-Glycerol 3-phosphate <=> CMP + Phosphatidylglycerophosphate (R01801, EC 2.7.8.5). Catalysed by CDP-diacylglycerol---glycerol-3-phosphate 3-phosphatidyltransferase: pgsA (I0D68_20715).
CDP-diacylglycerol => Phosphatidylcholine. CDP-diacylglycerol + Choline <=> CMP + Phosphatidylcholine (R05794, EC 2.7.8.24). Catalysed by phosphatidylcholine synthase: I0D68_14640.
